Glycolysis in Ruania alkalisoli RN3S43

Genome GCF_014960965.1 (Actinomycetota); 12 of 18 orthologous groups present.

- Pgi, Glucose-6-phosphate isomerase (COG0166; EC 5.3.1.9): IM660_RS17835 (WP_281389262.1, 560 aa)
- PfkA, 6-phosphofructokinase, ATP- or PPi-dependent (COG0205; EC 2.7.1.11;EC 2.7.1.90): IM660_RS10435 (WP_193495288.1, 412 aa), IM660_RS10830 (WP_193495443.1, 343 aa)
- RbsK, 6-phosphofructokinase, ribokinase family (COG0524; EC 2.7.1.11): IM660_RS00180 (WP_193497459.1, 328 aa), IM660_RS01540 (WP_193497695.1, 663 aa), IM660_RS02470 (WP_246465095.1, 303 aa), IM660_RS07140 (WP_193498656.1, 374 aa), IM660_RS08140 (WP_193498828.1, 300 aa), IM660_RS12305 (WP_193495873.1, 366 aa), IM660_RS14670 (WP_193496592.1, 308 aa), IM660_RS15790 (WP_193496766.1, 329 aa)
- Pfk2, ADP-dependent 6-phosphofructokinase (COG4809; EC 2.7.1.146): IM660_RS11515 (WP_193495638.1, 401 aa)
- Fba, Fructose bisphosphate aldolase, class II (COG0191; EC 4.1.2.13): IM660_RS02315 (WP_193497831.1, 326 aa), IM660_RS08575 (WP_193498906.1, 278 aa), IM660_RS11520 (WP_193495639.1, 296 aa), IM660_RS16900 (WP_193496947.1, 340 aa)
- FbaB, Fructose bisphosphate aldolase, class IA (COG1830; EC 4.1.2.13): IM660_RS00175 (WP_193497458.1, 300 aa), IM660_RS01535 (WP_193497694.1, 280 aa)
- TpiA, Triosephosphate isomerase (COG0149; EC 5.3.1.1): IM660_RS09110 (WP_193498998.1, 264 aa)
- GapA, Glyceraldehyde-3-phosphate dehydrogenase (COG0057; EC 1.2.1.12): IM660_RS09100 (WP_193498996.1, 335 aa)
- Pgk, 3-phosphoglycerate kinase (COG0126; EC 2.7.2.3): IM660_RS09105 (WP_193498997.1, 399 aa)
- GpmA, Phosphoglycerate mutase, BPG-dependent (COG0588; EC 5.4.2.11): IM660_RS03715 (WP_193498079.1, 245 aa)
- Eno, Enolase (COG0148; EC 4.2.1.11): IM660_RS05200 (WP_193498332.1, 429 aa)
- PykF, Pyruvate kinase (COG0469; EC 2.7.1.40): IM660_RS08935 (WP_193498970.1, 473 aa)
Not found in this genome: Glk (COG0837), Hxk (COG5026), OxdD (COG2140), Fba1 (COG3588), GpmI (COG0696), ApgM (COG3635)
